Phenylalanine metabolism in Virgibacillus massiliensis MGYG HGUT 01470
Subsystem of AGORA2 Virgibacillus massiliensis MGYG HGUT 01470, a genome-scale metabolic model of Virgibacillus massiliensis MGYG HGUT 01470, version 2.01. It holds 11 reactions and 12 genes.

reaction | equation | compartment | EC | gene rule | PMID
DDPA: 3-deoxy-D-arabino-heptulosonate 7-phosphate synthetase | D-Erythrose 4-phosphate + Water + Phosphoenolpyruvate => 2-Dehydro-3-deoxy-D-arabino-heptonate 7-phosphate + hydrogenphosphate | cytosol | 4.1.2.15 | unknown genes and (Virgibacillus_massiliensis_MGYG_HGUT_01470__.RAST.CDS.1588 or Virgibacillus_massiliensis_MGYG_HGUT_01470__.RAST.CDS.1658) | -
DHQS: 3-dehydroquinate synthase | 2-Dehydro-3-deoxy-D-arabino-heptonate 7-phosphate => 3-Dehydroquinate + hydrogenphosphate | cytosol | 4.2.3.4 | Virgibacillus_massiliensis_MGYG_HGUT_01470__.RAST.CDS.2113 | -
DHQTi: 3-dehydroquinate dehydratase, irreversible | 3-Dehydroquinate => 3-Dehydroshikimate + Water | cytosol | 4.2.1.10 | Virgibacillus_massiliensis_MGYG_HGUT_01470__.RAST.CDS.1377 | -
SHK3Dr: shikimate dehydrogenase | 3-Dehydroshikimate + proton + Nicotinamide adenine dinucleotide phosphate - reduced <=> Nicotinamide adenine dinucleotide phosphate + Shikimate | cytosol | 1.1.1.25 | Virgibacillus_massiliensis_MGYG_HGUT_01470__.RAST.CDS.1888 | -
SHKK: shikimate kinase | ATP + Shikimate => ADP + proton + Shikimate 5-phosphate | cytosol | 2.7.1.71 | Virgibacillus_massiliensis_MGYG_HGUT_01470__.RAST.CDS.1376 | -
PSCVT: 3-phosphoshikimate 1-carboxyvinyltransferase | Phosphoenolpyruvate + Shikimate 5-phosphate <=> 5-O-(1-Carboxyvinyl)-3-phosphoshikimate + hydrogenphosphate | cytosol | 2.5.1.19 | Virgibacillus_massiliensis_MGYG_HGUT_01470__.RAST.CDS.2117 | -
CHORS: chorismate synthase | 5-O-(1-Carboxyvinyl)-3-phosphoshikimate => chorismate + hydrogenphosphate | cytosol | 4.2.3.5 | Virgibacillus_massiliensis_MGYG_HGUT_01470__.RAST.CDS.2112 | -
CHORM: chorismate mutase | chorismate => Prephenate | cytosol | 5.4.99.5 | Virgibacillus_massiliensis_MGYG_HGUT_01470__.RAST.CDS.2114 | -
LARGNAT: L-arogenate:2-oxoglutarate aminotransferase | L-Arogenate + Oxaloacetate <=> L-aspartate + Prephenate | cytosol | 2.6.1.57 | Virgibacillus_massiliensis_MGYG_HGUT_01470__.RAST.CDS.2115 | -
PPNDH: prephenate dehydratase | proton + Prephenate => Carbon dioxide + Water + keto-phenylpyruvate | cytosol | 4.2.1.51 | Virgibacillus_massiliensis_MGYG_HGUT_01470__.RAST.CDS.1748 | -
PHETA1: Phenylalanine Transaminase | 2-Oxoglutarate + L-phenylalanine <=> L-glutamate + keto-phenylpyruvate | cytosol | 2.6.1.1, 2.6.1.42, 2.6.1.5, 2.6.1.57, 2.6.1.58, 2.6.1.9 | Virgibacillus_massiliensis_MGYG_HGUT_01470__.RAST.CDS.2115 and (Virgibacillus_massiliensis_MGYG_HGUT_01470__.RAST.CDS.3354 or Virgibacillus_massiliensis_MGYG_HGUT_01470__.RAST.CDS.2115) | -

Genes: Virgibacillus_massiliensis_MGYG_HGUT_01470__.RAST.CDS.2114, Virgibacillus_massiliensis_MGYG_HGUT_01470__.RAST.CDS.2112, Virgibacillus_massiliensis_MGYG_HGUT_01470__.RAST.CDS.1588, Virgibacillus_massiliensis_MGYG_HGUT_01470__.RAST.CDS.1658, Virgibacillus_massiliensis_MGYG_HGUT_01470__.RAST.CDS.2113, Virgibacillus_massiliensis_MGYG_HGUT_01470__.RAST.CDS.1377, Virgibacillus_massiliensis_MGYG_HGUT_01470__.RAST.CDS.2115, Virgibacillus_massiliensis_MGYG_HGUT_01470__.RAST.CDS.3354, Virgibacillus_massiliensis_MGYG_HGUT_01470__.RAST.CDS.1748, Virgibacillus_massiliensis_MGYG_HGUT_01470__.RAST.CDS.2117, Virgibacillus_massiliensis_MGYG_HGUT_01470__.RAST.CDS.1888, Virgibacillus_massiliensis_MGYG_HGUT_01470__.RAST.CDS.1376